One subsystem of AGORA2 Lactobacillus casei ERR2221303, a genome-scale metabolic model of Lactobacillus casei ERR2221303, version 2.01: 160 reactions and 167 genes (part 2 of 2).
Reactions are grouped by the subsystem they have in other AGORA2 strains.

- ATP [cytoplasm] + Glycylphenylalanine [extracellular] + H2O [cytoplasm] → ADP [cytoplasm] + Glycylphenylalanine [cytoplasm] + H+ [cytoplasm] + phosphate [cytoplasm]. Glycyl-L-phenylalanine transport via ABC system, encoded by ERR2221303.contigs.RAST.CDS.756 or ERR2221303.contigs.RAST.CDS.1827 or ERR2221303.contigs.RAST.CDS.2854 or ERR2221303.contigs.RAST.CDS.1825 or ERR2221303.contigs.RAST.CDS.2851 or ERR2221303.contigs.RAST.CDS.758 or ERR2221303.contigs.RAST.CDS.757 or ERR2221303.contigs.RAST.CDS.1828 or ERR2221303.contigs.RAST.CDS.2853 or ERR2221303.contigs.RAST.CDS.1709 or ERR2221303.contigs.RAST.CDS.1067 or ERR2221303.contigs.RAST.CDS.1824 or ERR2221303.contigs.RAST.CDS.2849 or ERR2221303.contigs.RAST.CDS.760 or ERR2221303.contigs.RAST.CDS.1977 or ERR2221303.contigs.RAST.CDS.1321. MetaNetX MNXR29610.
- ATP [cytoplasm] + Glycylproline [extracellular] + H2O [cytoplasm] → ADP [cytoplasm] + Glycylproline [cytoplasm] + H+ [cytoplasm] + phosphate [cytoplasm]. Glycyl-L-proline transport via ABC system, encoded by ERR2221303.contigs.RAST.CDS.2854 or ERR2221303.contigs.RAST.CDS.1827 or ERR2221303.contigs.RAST.CDS.756 or ERR2221303.contigs.RAST.CDS.1825 or ERR2221303.contigs.RAST.CDS.758 or ERR2221303.contigs.RAST.CDS.2851 or ERR2221303.contigs.RAST.CDS.2853 or ERR2221303.contigs.RAST.CDS.757 or ERR2221303.contigs.RAST.CDS.1828 or ERR2221303.contigs.RAST.CDS.1321 or ERR2221303.contigs.RAST.CDS.760 or ERR2221303.contigs.RAST.CDS.1977 or ERR2221303.contigs.RAST.CDS.1824 or ERR2221303.contigs.RAST.CDS.2849 or ERR2221303.contigs.RAST.CDS.1709 or ERR2221303.contigs.RAST.CDS.1067. MetaNetX MNXR27780.
- ATP [cytoplasm] + Glycyl-L-tyrosine [extracellular] + H2O [cytoplasm] → ADP [cytoplasm] + Glycyl-L-tyrosine [cytoplasm] + H+ [cytoplasm] + phosphate [cytoplasm]. Glycyl-L-tyrosine transport via ABC system, encoded by ERR2221303.contigs.RAST.CDS.756 or ERR2221303.contigs.RAST.CDS.1827 or ERR2221303.contigs.RAST.CDS.2854 or ERR2221303.contigs.RAST.CDS.1825 or ERR2221303.contigs.RAST.CDS.758 or ERR2221303.contigs.RAST.CDS.2851 or ERR2221303.contigs.RAST.CDS.2853 or ERR2221303.contigs.RAST.CDS.757 or ERR2221303.contigs.RAST.CDS.1828 or ERR2221303.contigs.RAST.CDS.2849 or ERR2221303.contigs.RAST.CDS.1824 or ERR2221303.contigs.RAST.CDS.1067 or ERR2221303.contigs.RAST.CDS.1709 or ERR2221303.contigs.RAST.CDS.1321 or ERR2221303.contigs.RAST.CDS.1977 or ERR2221303.contigs.RAST.CDS.760. MetaNetX MNXR29611.
- Glycine [extracellular] + H+ [extracellular] ⇌ Glycine [cytoplasm] + H+ [cytoplasm]. Glycine Reversible Transport via Proton Symport, encoded by ERR2221303.contigs.RAST.CDS.2654. MetaNetX MNXR100368.
- H2O [extracellular] ⇌ H2O [cytoplasm]. H2O Transport via Diffusion, no gene assigned. MetaNetX MNXR98641.
- ATP [cytoplasm] + H2O [cytoplasm] + Protoheme [extracellular] → ADP [cytoplasm] + H+ [cytoplasm] + Protoheme [cytoplasm] + phosphate [cytoplasm]. Heme transport via ABC system (EC 3.6.3.41), no gene assigned. MetaNetX MNXR76153.
- ATP [cytoplasm] + H2O [cytoplasm] + hexanesulfonate [extracellular] → ADP [cytoplasm] + H+ [cytoplasm] + hexanesulfonate [cytoplasm] + phosphate [cytoplasm]. hexanesulfonate transport via ABC system, encoded by ERR2221303.contigs.RAST.CDS.687 and ERR2221303.contigs.RAST.CDS.686 and unknown gene. MetaNetX MNXR79916.
- ATP [cytoplasm] + H2O [cytoplasm] + Hg2+ [cytoplasm] → ADP [cytoplasm] + H+ [cytoplasm] + Hg2+ [extracellular] + phosphate [cytoplasm]. Mercury (Hg+2) ABC transporter, encoded by ERR2221303.contigs.RAST.CDS.427 or ERR2221303.contigs.RAST.CDS.1713 or ERR2221303.contigs.RAST.CDS.676 or ERR2221303.contigs.RAST.CDS.1960 or ERR2221303.contigs.RAST.CDS.822. MetaNetX MNXR2956.
- H+ [extracellular] + L-histidine [extracellular] ⇌ H+ [cytoplasm] + L-histidine [cytoplasm]. L-histidine reversible transport via proton symport, no gene assigned. MetaNetX MNXR2972.
- ATP [cytoplasm] + H2O [cytoplasm] + L-isoleucine [extracellular] → ADP [cytoplasm] + H+ [cytoplasm] + L-isoleucine [cytoplasm] + phosphate [cytoplasm]. L-isoleucine transport via ABC system, encoded by ERR2221303.contigs.RAST.CDS.917 or ERR2221303.contigs.RAST.CDS.919 or ERR2221303.contigs.RAST.CDS.918 or ERR2221303.contigs.RAST.CDS.920. MetaNetX MNXR3094.
- H+ [extracellular] + L-isoleucine [extracellular] ⇌ H+ [cytoplasm] + L-isoleucine [cytoplasm]. L-isoleucine reversible transport via proton symport, encoded by ERR2221303.contigs.RAST.CDS.2914 or ERR2221303.contigs.RAST.CDS.1395. MetaNetX MNXR3095.
- H+ [extracellular] + myo-inositol [extracellular] ⇌ H+ [cytoplasm] + myo-inositol [cytoplasm]. Transport of Inositol via Proton Symport (EC 2.6.1.42), encoded by ERR2221303.contigs.RAST.CDS.1374 or ERR2221303.contigs.RAST.CDS.1192. MetaNetX MNXR3112.
- ATP [cytoplasm] + H2O [cytoplasm] + Isethionic acid [extracellular] → ADP [cytoplasm] + H+ [cytoplasm] + Isethionic acid [cytoplasm] + phosphate [cytoplasm]. isethionate transport via ABC system, encoded by ERR2221303.contigs.RAST.CDS.686 and unknown gene and ERR2221303.contigs.RAST.CDS.687. MetaNetX MNXR3136.
- ATP [cytoplasm] + H2O [cytoplasm] + Lactose [extracellular] → ADP [cytoplasm] + H+ [cytoplasm] + Lactose [cytoplasm] + phosphate [cytoplasm]. lactose transport via ABC system (import), no gene assigned. MetaNetX MNXR3207.
- L-cysteate(1-) [extracellular] + ATP [cytoplasm] + H2O [cytoplasm] → L-cysteate(1-) [cytoplasm] + ADP [cytoplasm] + H+ [cytoplasm] + phosphate [cytoplasm]. L-cysteate transport via ABC system, encoded by ERR2221303.contigs.RAST.CDS.686 and unknown gene and ERR2221303.contigs.RAST.CDS.687. MetaNetX MNXR27800.
- ATP [cytoplasm] + H2O [cytoplasm] + L-leucine [extracellular] → ADP [cytoplasm] + H+ [cytoplasm] + L-leucine [cytoplasm] + phosphate [cytoplasm]. L-leucine transport via ABC system, encoded by ERR2221303.contigs.RAST.CDS.917 or ERR2221303.contigs.RAST.CDS.919 or ERR2221303.contigs.RAST.CDS.918 or ERR2221303.contigs.RAST.CDS.920 or ERR2221303.contigs.RAST.CDS.921. MetaNetX MNXR3222.
- H+ [extracellular] + L-leucine [extracellular] ⇌ H+ [cytoplasm] + L-leucine [cytoplasm]. L-leucine reversible transport via proton symport, encoded by ERR2221303.contigs.RAST.CDS.1395 or ERR2221303.contigs.RAST.CDS.2914. MetaNetX MNXR3223.
- H+ [extracellular] + L-lysine [extracellular] ⇌ H+ [cytoplasm] + L-lysine [cytoplasm]. L-lysine reversible transport via proton symport, encoded by ERR2221303.contigs.RAST.CDS.2904. MetaNetX MNXR3355.
- H+ [extracellular] + L-lactate [extracellular] ⇌ H+ [cytoplasm] + L-lactate [cytoplasm]. L-Lactate Reversible Transport via Proton Symport, no gene assigned. MetaNetX MNXR101277.
- ATP [cytoplasm] + H2O [cytoplasm] + Maltohexaose [extracellular] → ADP [cytoplasm] + H+ [cytoplasm] + Maltohexaose [cytoplasm] + phosphate [cytoplasm]. maltohexaose transport via ABC system, encoded by ERR2221303.contigs.RAST.CDS.2612. MetaNetX MNXR55687.
- ATP [cytoplasm] + H2O [cytoplasm] + maltotriose [extracellular] → ADP [cytoplasm] + H+ [cytoplasm] + maltotriose [cytoplasm] + phosphate [cytoplasm]. Maltotriose transport via ABC system (EC 3.6.3), encoded by unknown genes and ERR2221303.contigs.RAST.CDS.2612 and unknown gene. MetaNetX MNXR55689.
- ATP [cytoplasm] + H2O [cytoplasm] + Maltose [extracellular] → ADP [cytoplasm] + H+ [cytoplasm] + Maltose [cytoplasm] + phosphate [cytoplasm]. maltose transport via ABC system (EC 3.6.3.19), encoded by ERR2221303.contigs.RAST.CDS.2612 or ERR2221303.contigs.RAST.CDS.2604 or ERR2221303.contigs.RAST.CDS.2603 or ERR2221303.contigs.RAST.CDS.2612. MetaNetX MNXR3403.
- Maltose [extracellular] + Phosphoenolpyruvate [cytoplasm] → Maltose 6-phosphate [cytoplasm] + Pyruvate [cytoplasm]. maltose transport via PEP:Pyr PTS, encoded by ERR2221303.contigs.RAST.CDS.1556 and ERR2221303.contigs.RAST.CDS.1193 and ERR2221303.contigs.RAST.CDS.1556 and unknown gene. MetaNetX MNXR3404.
- ATP [cytoplasm] + H2O [cytoplasm] + mannotriose (beta-1,4) [extracellular] → ADP [cytoplasm] + H+ [cytoplasm] + mannotriose (beta-1,4) [cytoplasm] + phosphate [cytoplasm]. mannotriose transport via ABC transporter, no gene assigned.
- D-Mannose [extracellular] + Phosphoenolpyruvate [cytoplasm] → D-Mannose 6-phosphate [cytoplasm] + Pyruvate [cytoplasm]. D-mannose transport via PEP:Pyr PTS, encoded by ERR2221303.contigs.RAST.CDS.1628 or ERR2221303.contigs.RAST.CDS.2041 or ERR2221303.contigs.RAST.CDS.2069 or ERR2221303.contigs.RAST.CDS.1741 or ERR2221303.contigs.RAST.CDS.2035 or ((ERR2221303.contigs.RAST.CDS.1743 or ERR2221303.contigs.RAST.CDS.1648 or ERR2221303.contigs.RAST.CDS.2067) and (ERR2221303.contigs.RAST.CDS.1648 or ERR2221303.contigs.RAST.CDS.1743 or ERR2221303.contigs.RAST.CDS.2130 or ERR2221303.contigs.RAST.CDS.2067) and ERR2221303.contigs.RAST.CDS.1193 and unknown gene and (ERR2221303.contigs.RAST.CDS.1528 or ERR2221303.contigs.RAST.CDS.2081 or ERR2221303.contigs.RAST.CDS.1629 or ERR2221303.contigs.RAST.CDS.1742 or ERR2221303.contigs.RAST.CDS.2034 or ERR2221303.contigs.RAST.CDS.2475)). MetaNetX MNXR3429.
- H+ [extracellular] + Melibiose [extracellular] ⇌ H+ [cytoplasm] + Melibiose [cytoplasm]. Melibiose transport in via symport, reversible, encoded by ERR2221303.contigs.RAST.CDS.1249. MetaNetX MNXR3479.
- ATP [cytoplasm] + H2O [cytoplasm] + L-methionyl-L-alanine [extracellular] → ADP [cytoplasm] + H+ [cytoplasm] + L-methionyl-L-alanine [cytoplasm] + phosphate [cytoplasm]. L-methionyl-L-alanine transport via ABC system, encoded by ERR2221303.contigs.RAST.CDS.756 or ERR2221303.contigs.RAST.CDS.2854 or ERR2221303.contigs.RAST.CDS.1827 or ERR2221303.contigs.RAST.CDS.2851 or ERR2221303.contigs.RAST.CDS.758 or ERR2221303.contigs.RAST.CDS.1825 or ERR2221303.contigs.RAST.CDS.1828 or ERR2221303.contigs.RAST.CDS.757 or ERR2221303.contigs.RAST.CDS.2853 or ERR2221303.contigs.RAST.CDS.1824 or ERR2221303.contigs.RAST.CDS.2849 or ERR2221303.contigs.RAST.CDS.1709 or ERR2221303.contigs.RAST.CDS.1067 or ERR2221303.contigs.RAST.CDS.1321 or ERR2221303.contigs.RAST.CDS.760 or ERR2221303.contigs.RAST.CDS.1977. MetaNetX MNXR79907.
- ATP [cytoplasm] + H2O [cytoplasm] + D-Methionine [extracellular] → ADP [cytoplasm] + H+ [cytoplasm] + D-Methionine [cytoplasm] + phosphate [cytoplasm]. D-methionine transport via ABC system, encoded by unknown gene and (ERR2221303.contigs.RAST.CDS.1098 or ERR2221303.contigs.RAST.CDS.2135 or ERR2221303.contigs.RAST.CDS.1096) and ERR2221303.contigs.RAST.CDS.1094. MetaNetX MNXR3489.
- ATP [cytoplasm] + H2O [cytoplasm] + L-Methionine Sulfoxide [extracellular] → ADP [cytoplasm] + H+ [cytoplasm] + L-Methionine Sulfoxide [cytoplasm] + phosphate [cytoplasm]. L-methionine S-oxide transport via ABC system, encoded by ERR2221303.contigs.RAST.CDS.1094 and (ERR2221303.contigs.RAST.CDS.1098 or ERR2221303.contigs.RAST.CDS.1096 or ERR2221303.contigs.RAST.CDS.2135) and unknown gene. MetaNetX MNXR3496.
- ATP [cytoplasm] + H2O [cytoplasm] + L-methionine-R-sulfoxide [extracellular] → ADP [cytoplasm] + H+ [cytoplasm] + L-methionine-R-sulfoxide [cytoplasm] + phosphate [cytoplasm]. L-methionine R-oxide transport via ABC system, encoded by unknown gene and (ERR2221303.contigs.RAST.CDS.1096 or ERR2221303.contigs.RAST.CDS.2135 or ERR2221303.contigs.RAST.CDS.1098) and ERR2221303.contigs.RAST.CDS.1094. MetaNetX MNXR27805.
- ATP [cytoplasm] + H2O [cytoplasm] + L-methionine [extracellular] → ADP [cytoplasm] + H+ [cytoplasm] + L-methionine [cytoplasm] + phosphate [cytoplasm]. L-methionine transport via ABC system, encoded by ERR2221303.contigs.RAST.CDS.1094 and (ERR2221303.contigs.RAST.CDS.1098 or ERR2221303.contigs.RAST.CDS.1096 or ERR2221303.contigs.RAST.CDS.2135) and unknown gene. MetaNetX MNXR3503.
- Menaquinone 7 [extracellular] → Menaquinone 7 [cytoplasm]. Menaquinone secretion (menaquinone 7), no gene assigned. MetaNetX MNXR80882.
- D-Mannitol [extracellular] + Phosphoenolpyruvate [cytoplasm] → D-Mannitol 1-phosphate [cytoplasm] + Pyruvate [cytoplasm]. mannitol transport via PEP:Pyr PTS, encoded by unknown gene and (ERR2221303.contigs.RAST.CDS.2108 or ERR2221303.contigs.RAST.CDS.1278) and (ERR2221303.contigs.RAST.CDS.2108 or ERR2221303.contigs.RAST.CDS.1278) and (ERR2221303.contigs.RAST.CDS.1276 or ERR2221303.contigs.RAST.CDS.2108) and ERR2221303.contigs.RAST.CDS.1193. MetaNetX MNXR38088.
- ATP [cytoplasm] + H2O [cytoplasm] + Mn2+ [extracellular] → ADP [cytoplasm] + H+ [cytoplasm] + Mn2+ [cytoplasm] + phosphate [cytoplasm]. manganese transport via ABC system (EC 3.6.3.35), encoded by unknown gene and ERR2221303.contigs.RAST.CDS.344 and ERR2221303.contigs.RAST.CDS.346 and ERR2221303.contigs.RAST.CDS.345. MetaNetX MNXR19986.
- H+ [extracellular] + Mn2+ [extracellular] → H+ [cytoplasm] + Mn2+ [cytoplasm]. manganese transport in via proton symport, encoded by ERR2221303.contigs.RAST.CDS.442 or ERR2221303.contigs.RAST.CDS.354 or ERR2221303.contigs.RAST.CDS.263. MetaNetX MNXR69476.
- ATP [cytoplasm] + H2O [cytoplasm] + 3-(n-Morpholino)Propanesulfonic Acid [extracellular] → ADP [cytoplasm] + H+ [cytoplasm] + 3-(n-Morpholino)Propanesulfonic Acid [cytoplasm] + phosphate [cytoplasm]. MOPS transport via ABC system, encoded by ERR2221303.contigs.RAST.CDS.687 and ERR2221303.contigs.RAST.CDS.686 and unknown gene. MetaNetX MNXR79918.
- ATP [cytoplasm] + H2O [cytoplasm] + methanesulfonate [extracellular] → ADP [cytoplasm] + H+ [cytoplasm] + methanesulfonate [cytoplasm] + phosphate [cytoplasm]. methanesulfonate transport via ABC system (periplasm), encoded by ERR2221303.contigs.RAST.CDS.686 and unknown gene and ERR2221303.contigs.RAST.CDS.687. MetaNetX MNXR3635.
- 5-Methyltetrahydrofolate [cytoplasm] → 5-Methyltetrahydrofolate [extracellular]. Transport of Thf, Extracellular, no gene assigned.
- H+ [cytoplasm] + Nicotinate [cytoplasm] ⇌ H+ [extracellular] + Nicotinate [extracellular]. Nicotinic acid transport by proton symport reversible, no gene assigned.
- H+ [extracellular] + Sodium [cytoplasm] ⇌ H+ [cytoplasm] + Sodium [extracellular]. Sodium Proton Antiporter (H:Na Is 1:1), encoded by ERR2221303.contigs.RAST.CDS.2953 or (ERR2221303.contigs.RAST.CDS.2953 and unknown gene). MetaNetX MNXR101803.
- H+ [cytoplasm] + Nicotinamide [cytoplasm] ⇌ H+ [extracellular] + Nicotinamide [extracellular]. Nicotinamide transport by proton symport reversible, no gene assigned. MetaNetX MNXR29121.
- Ammonium [extracellular] ⇌ Ammonium [cytoplasm]. Transport of Ammonium ion (EC 3.2.1.18), no gene assigned. MetaNetX MNXR82602.
- ATP [cytoplasm] + H2O [cytoplasm] + Nitrate [extracellular] → ADP [cytoplasm] + H+ [cytoplasm] + Nitrate [cytoplasm] + phosphate [cytoplasm]. nitrate transport via ABC system, encoded by ERR2221303.contigs.RAST.CDS.683 or ERR2221303.contigs.RAST.CDS.682. MetaNetX MNXR19979.
- O2 [extracellular] → O2 [cytoplasm]. O2 transport in via diffusion, no gene assigned.
- H+ [extracellular] + octadecanoate (n-C18:0) [extracellular] → H+ [cytoplasm] + octadecanoate (n-C18:0) [cytoplasm]. Octadecanoate transport via proton symport, no gene assigned. MetaNetX MNXR3943.
- H+ [extracellular] + Orotate [extracellular] → H+ [cytoplasm] + Orotate [cytoplasm]. Orotate Transporter, no gene assigned.
- ATP [cytoplasm] + H2O [cytoplasm] + Lead [cytoplasm] → ADP [cytoplasm] + H+ [cytoplasm] + Lead [extracellular] + phosphate [cytoplasm]. Lead (Pb+2) ABC transporter, encoded by ERR2221303.contigs.RAST.CDS.676 or ERR2221303.contigs.RAST.CDS.1960 or ERR2221303.contigs.RAST.CDS.822 or ERR2221303.contigs.RAST.CDS.1713 or ERR2221303.contigs.RAST.CDS.427. MetaNetX MNXR94339.
- H+ [extracellular] + L-phenylalanine [extracellular] ⇌ H+ [cytoplasm] + L-phenylalanine [cytoplasm]. L-phenylalanine reversible transport via proton symport, no gene assigned. MetaNetX MNXR29122.
- ATP [cytoplasm] + H2O [cytoplasm] + phosphate [extracellular] → ADP [cytoplasm] + H+ [cytoplasm] + 2 phosphate [cytoplasm]. phosphate transport via ABC system (EC 3.6.3.27), encoded by ERR2221303.contigs.RAST.CDS.2556 and (ERR2221303.contigs.RAST.CDS.2558 or ERR2221303.contigs.RAST.CDS.2559) and (ERR2221303.contigs.RAST.CDS.2208 or ERR2221303.contigs.RAST.CDS.2555) and ERR2221303.contigs.RAST.CDS.2557. MetaNetX MNXR4293.
- ATP [cytoplasm] + H2O [cytoplasm] + (R)-Pantothenate [extracellular] → ADP [cytoplasm] + H+ [cytoplasm] + phosphate [cytoplasm] + (R)-Pantothenate [cytoplasm]. Pantothenate transport via ECF transporter, no gene assigned.
- ATP [cytoplasm] + H2O [cytoplasm] + L-proline [extracellular] → ADP [cytoplasm] + H+ [cytoplasm] + phosphate [cytoplasm] + L-proline [cytoplasm]. L-proline transport via ABC system, encoded by ERR2221303.contigs.RAST.CDS.1496 or ERR2221303.contigs.RAST.CDS.1497. MetaNetX MNXR4453.
- ATP [cytoplasm] + H2O [cytoplasm] + Putrescine [extracellular] → ADP [cytoplasm] + H+ [cytoplasm] + phosphate [cytoplasm] + Putrescine [cytoplasm]. Putrescine-ABC transport (EC 3.6.3.31), encoded by ERR2221303.contigs.RAST.CDS.2628 and unknown gene and ERR2221303.contigs.RAST.CDS.2629 and unknown genes and ERR2221303.contigs.RAST.CDS.2630 and ERR2221303.contigs.RAST.CDS.2627. MetaNetX MNXR29076.
- ATP [cytoplasm] + H2O [cytoplasm] + Pyridoxamine [extracellular] → ADP [cytoplasm] + H+ [cytoplasm] + phosphate [cytoplasm] + Pyridoxamine [cytoplasm]. Pyridoxamine transport via ECF transporter, no gene assigned.
- ATP [cytoplasm] + H2O [cytoplasm] + Pyridoxine [extracellular] → ADP [cytoplasm] + H+ [cytoplasm] + phosphate [cytoplasm] + Pyridoxine [cytoplasm]. Pyridoxine transport via ECF transporter, no gene assigned.
- ATP [cytoplasm] + H2O [cytoplasm] + Pyridoxal [extracellular] → ADP [cytoplasm] + H+ [cytoplasm] + phosphate [cytoplasm] + Pyridoxal [cytoplasm]. Pyridoxal transport via ECF transporter, no gene assigned.
- H+ [extracellular] + Riboflavin [extracellular] ⇌ H+ [cytoplasm] + Riboflavin [cytoplasm]. riboflavin transport in via proton symport reversible, no gene assigned. MetaNetX MNXR4624.
- Phosphoenolpyruvate [cytoplasm] + Salicin [extracellular] → Pyruvate [cytoplasm] + Salicin 6-phosphate [cytoplasm]. salicin transport via PEP:Pyr PTS, encoded by ERR2221303.contigs.RAST.CDS.1193 and (ERR2221303.contigs.RAST.CDS.1290 or ERR2221303.contigs.RAST.CDS.1612 or ERR2221303.contigs.RAST.CDS.1434 or ERR2221303.contigs.RAST.CDS.2780 or ERR2221303.contigs.RAST.CDS.1268) and (ERR2221303.contigs.RAST.CDS.1268 or ERR2221303.contigs.RAST.CDS.1434 or ERR2221303.contigs.RAST.CDS.2780 or ERR2221303.contigs.RAST.CDS.1612 or ERR2221303.contigs.RAST.CDS.1290) and (ERR2221303.contigs.RAST.CDS.1268 or ERR2221303.contigs.RAST.CDS.2780 or ERR2221303.contigs.RAST.CDS.1434 or ERR2221303.contigs.RAST.CDS.1612 or ERR2221303.contigs.RAST.CDS.1290) and unknown gene. MetaNetX MNXR55898.
- Phosphoenolpyruvate [cytoplasm] + D-glucitol [extracellular] → Pyruvate [cytoplasm] + D-Sorbitol 6-phosphate [cytoplasm]. D sorbitol transport via PEPPyr PTS, encoded by ERR2221303.contigs.RAST.CDS.1601 and ERR2221303.contigs.RAST.CDS.1193 and ERR2221303.contigs.RAST.CDS.1602 and unknown gene and ERR2221303.contigs.RAST.CDS.1603. MetaNetX MNXR4785.
- H+ [extracellular] + L-serine [extracellular] ⇌ H+ [cytoplasm] + L-serine [cytoplasm]. L-serine reversible transport via proton symport, encoded by ERR2221303.contigs.RAST.CDS.2654. MetaNetX MNXR104352.
- H+ [extracellular] + sulfate [extracellular] ⇌ H+ [cytoplasm] + sulfate [cytoplasm]. sulfate transport in via proton symport, no gene assigned. MetaNetX MNXR4870.
- ATP [cytoplasm] + H2O [cytoplasm] + Spermidine [extracellular] → ADP [cytoplasm] + H+ [cytoplasm] + phosphate [cytoplasm] + Spermidine [cytoplasm]. spermidine transport via ABC system (EC 3.6.3.31), encoded by ERR2221303.contigs.RAST.CDS.2627 and ERR2221303.contigs.RAST.CDS.2630 and unknown genes and ERR2221303.contigs.RAST.CDS.2629 and ERR2221303.contigs.RAST.CDS.2628 and unknown gene. MetaNetX MNXR29075.
- ATP [cytoplasm] + H2O [cytoplasm] + Stachyose [extracellular] → ADP [cytoplasm] + H+ [cytoplasm] + phosphate [cytoplasm] + Stachyose [cytoplasm]. stachyose transport via ABC system (import), no gene assigned.
- H+ [extracellular] + Succinate [extracellular] ⇌ H+ [cytoplasm] + Succinate [cytoplasm]. succinate transport via proton symport, no gene assigned. MetaNetX MNXR4949.
- Phosphoenolpyruvate [cytoplasm] + Sucrose [extracellular] → Pyruvate [cytoplasm] + Sucrose 6-phosphate [cytoplasm]. sucrose transport via PEP:Pyr PTS (EC 2.7.1.69), encoded by (ERR2221303.contigs.RAST.CDS.795 or ERR2221303.contigs.RAST.CDS.458 or ERR2221303.contigs.RAST.CDS.830) and unknown gene and (ERR2221303.contigs.RAST.CDS.795 or ERR2221303.contigs.RAST.CDS.830 or ERR2221303.contigs.RAST.CDS.458) and ERR2221303.contigs.RAST.CDS.1193. MetaNetX MNXR4963.
- ATP [cytoplasm] + H2O [cytoplasm] + sulfoacetate [extracellular] → ADP [cytoplasm] + H+ [cytoplasm] + phosphate [cytoplasm] + sulfoacetate [cytoplasm]. sulfoacetate transport via ABC system, encoded by unknown gene and ERR2221303.contigs.RAST.CDS.686 and ERR2221303.contigs.RAST.CDS.687. MetaNetX MNXR4964.
- ATP [cytoplasm] + H2O [cytoplasm] + D-tagatose [extracellular] → ADP [cytoplasm] + H+ [cytoplasm] + phosphate [cytoplasm] + D-tagatose [cytoplasm]. D-Tagatose transport via ABC system, no gene assigned.
- ATP [cytoplasm] + H2O [cytoplasm] + Taurine [extracellular] → ADP [cytoplasm] + H+ [cytoplasm] + phosphate [cytoplasm] + Taurine [cytoplasm]. taurine transport via ABC system (EC 3.6.3.36), encoded by (ERR2221303.contigs.RAST.CDS.686 and unknown gene and ERR2221303.contigs.RAST.CDS.687) or ERR2221303.contigs.RAST.CDS.682 or ERR2221303.contigs.RAST.CDS.683 or ERR2221303.contigs.RAST.CDS.110 or ERR2221303.contigs.RAST.CDS.1292 or ERR2221303.contigs.RAST.CDS.111. MetaNetX MNXR4988.
- 5,6,7,8-Tetrahydrofolate [cytoplasm] → 5,6,7,8-Tetrahydrofolate [extracellular]. Tetrahydrofolate secretion, no gene assigned.
- ATP [cytoplasm] + H2O [cytoplasm] + Thiamin [extracellular] → ADP [cytoplasm] + H+ [cytoplasm] + phosphate [cytoplasm] + Thiamin [cytoplasm]. thiamine transport via ABC system, encoded by unknown gene and ERR2221303.contigs.RAST.CDS.1983 and ERR2221303.contigs.RAST.CDS.1984. MetaNetX MNXR5051.
- Thiamin [extracellular] ⇌ Thiamin [cytoplasm]. Thiamine Transprot (Passive - Red Blood Cell), no gene assigned. MetaNetX MNXR104831.
- H+ [extracellular] + L-threonine [extracellular] ⇌ H+ [cytoplasm] + L-threonine [cytoplasm]. L-threonine reversible transport via proton symport, no gene assigned. MetaNetX MNXR5067.
- Phosphoenolpyruvate [cytoplasm] + Trehalose [extracellular] → Pyruvate [cytoplasm] + alpha,alpha-Trehalose 6-phosphate [cytoplasm]. trehalose transport via PEP:Pyr PTS (EC 2.7.1.69), encoded by unknown gene and ERR2221303.contigs.RAST.CDS.1193 and ERR2221303.contigs.RAST.CDS.2939 and ERR2221303.contigs.RAST.CDS.2939. MetaNetX MNXR5126.
- H+ [extracellular] + L-tryptophan [extracellular] ⇌ H+ [cytoplasm] + L-tryptophan [cytoplasm]. L-tryptophan reversible transport via proton symport, no gene assigned. MetaNetX MNXR5145.
- H+ [extracellular] + L-tyrosine [extracellular] ⇌ H+ [cytoplasm] + L-tyrosine [cytoplasm]. L-tyrosine reversible transport via proton symport, no gene assigned. MetaNetX MNXR5180.
- H+ [extracellular] + uracil [extracellular] → H+ [cytoplasm] + uracil [cytoplasm]. uracil transport in via proton symport, encoded by ERR2221303.contigs.RAST.CDS.2380.
- Urea [extracellular] ⇌ Urea [cytoplasm]. Urea Transport via Facilitate Diffusion, no gene assigned. MetaNetX MNXR105156.
- ATP [cytoplasm] + H2O [cytoplasm] + L-valine [extracellular] → ADP [cytoplasm] + H+ [cytoplasm] + phosphate [cytoplasm] + L-valine [cytoplasm]. L-valine transport via ABC system, encoded by ERR2221303.contigs.RAST.CDS.917 or ERR2221303.contigs.RAST.CDS.919 or ERR2221303.contigs.RAST.CDS.918 or ERR2221303.contigs.RAST.CDS.920. MetaNetX MNXR5322.
- H+ [extracellular] + L-valine [extracellular] ⇌ H+ [cytoplasm] + L-valine [cytoplasm]. L-valine reversible transport via proton symport, encoded by ERR2221303.contigs.RAST.CDS.1395 or ERR2221303.contigs.RAST.CDS.2914. MetaNetX MNXR5323.
- H+ [extracellular] + Xanthine [extracellular] → H+ [cytoplasm] + Xanthine [cytoplasm]. xanthine transport in via proton symport, encoded by ERR2221303.contigs.RAST.CDS.1422.
- aldehydo-D-xylose [extracellular] ⇌ aldehydo-D-xylose [cytoplasm]. D-Xylose Reversible Transport, encoded by ERR2221303.contigs.RAST.CDS.42. MetaNetX MNXR105270.
- Chloride [extracellular] ⇌ Chloride [cytoplasm]. Major Facilitator(MFS) TCDB:2.A.1.14.6, no gene assigned. MetaNetX MNXR1218.
- ATP [cytoplasm] + Cu2+ [extracellular] + H2O [cytoplasm] → ADP [cytoplasm] + Cu2+ [cytoplasm] + H+ [cytoplasm] + phosphate [cytoplasm]. Copper transport via ABC system (EC 3.6.3.4), encoded by ERR2221303.contigs.RAST.CDS.427 or ERR2221303.contigs.RAST.CDS.1713 or ERR2221303.contigs.RAST.CDS.822 or ERR2221303.contigs.RAST.CDS.1960 or ERR2221303.contigs.RAST.CDS.676. MetaNetX MNXR19990.
- ATP [cytoplasm] + Cu2+ [cytoplasm] + H2O [cytoplasm] → ADP [cytoplasm] + Cu2+ [extracellular] + H+ [cytoplasm] + phosphate [cytoplasm]. Copper export via ATPase (EC 3.6.3, 3.6.3.4), encoded by ERR2221303.contigs.RAST.CDS.1960 or ERR2221303.contigs.RAST.CDS.676 or ERR2221303.contigs.RAST.CDS.822 or ERR2221303.contigs.RAST.CDS.1713 or ERR2221303.contigs.RAST.CDS.427. MetaNetX MNXR19990.
- ATP [cytoplasm] + Folate [extracellular] + H2O [cytoplasm] → ADP [cytoplasm] + Folate [cytoplasm] + H+ [cytoplasm] + phosphate [cytoplasm]. Folate transport via ECF transporter, no gene assigned.
- Folate [cytoplasm] → Folate [extracellular]. Folate secretion, no gene assigned.
- ATP [cytoplasm] + H2O [cytoplasm] + magnesium [extracellular] → ADP [cytoplasm] + H+ [cytoplasm] + magnesium [cytoplasm] + phosphate [cytoplasm]. magnesium transport via ABC system (EC 3.6.3.2), no gene assigned. MetaNetX MNXR3513.
- magnesium [cytoplasm] ⇌ magnesium [extracellular]. magnesium transport in/out via permease (no H+), encoded by ERR2221303.contigs.RAST.CDS.3078 or ERR2221303.contigs.RAST.CDS.2530 or ERR2221303.contigs.RAST.CDS.448. MetaNetX MNXR3516.
- ATP [cytoplasm] + H2O [cytoplasm] + D-ribose [cytoplasm] → ADP [cytoplasm] + H+ [cytoplasm] + phosphate [cytoplasm] + D-ribose [extracellular]. D-ribose transport out via ABC system, encoded by ERR2221303.contigs.RAST.CDS.1993 and ERR2221303.contigs.RAST.CDS.1994 and ERR2221303.contigs.RAST.CDS.1995 and ERR2221303.contigs.RAST.CDS.1996. MetaNetX MNXR69860.
- ATP [cytoplasm] + H2O [cytoplasm] + D-ribose [extracellular] → ADP [cytoplasm] + H+ [cytoplasm] + phosphate [cytoplasm] + D-ribose [cytoplasm]. D-ribose transport via ABC system (EC 3.6.3.17), encoded by ERR2221303.contigs.RAST.CDS.1995 and ERR2221303.contigs.RAST.CDS.1994 and ERR2221303.contigs.RAST.CDS.1996 and ERR2221303.contigs.RAST.CDS.1993. MetaNetX MNXR69860.

Subsystem: Transport, extracellular